(R)-pantothenate biosynthesis in Flavobacterium fluvii

Class: Cofactor biosynthesis. Proteins placed by automatic annotation (unreviewed entries).

Sub-pathway: (R)-pantoate from 3-methyl-2-oxobutanoate
Step 1 of 2: 3-methyl-2-oxobutanoate hydroxymethyltransferase (EC 2.1.2.11). Genes: panB (SAMN05443549_105263, A0A1M5LLY7)
  (6R)-5,10-methylene-5,6,7,8-tetrahydrofolate + 3-methyl-2-oxobutanoate + H2O = 2-dehydropantoate + (6S)-5,6,7,8-tetrahydrofolate [RHEA:11824]

Sub-pathway: beta-alanine from L-aspartate
Step 1 of 1: aspartate 1-decarboxylase (EC 4.1.1.11). Genes: panD (SAMN05443549_101704, A0A1M5FCH6)
  L-aspartate + H(+) = beta-alanine + CO2 [RHEA:19497]

Sub-pathway: (R)-pantothenate from (R)-pantoate and beta-alanine
Step 1 of 1: pantoate--beta-alanine ligase (AMP-forming) (EC 6.3.2.1). Genes: panC (SAMN05443549_101705, A0A1M5FBN3)
  (R)-pantoate + beta-alanine + ATP = (R)-pantothenate + AMP + diphosphate + H(+) [RHEA:10912]
